# RNA processing > RNA modification > tRNA methylation > TRM9-TRM112 tRNA uridine-methyltransferase complex > component TRM9

Organism: Cenchrus purpureus
Source: MapMan bin assignment (PLAZA 5.0)

Genes assigned to this bin (3):
- GWHGAORA025279
- GWHGAORA060747
- GWHGAORA060762

Identifier: 16.5.7.4.1
Parent bin: RNA processing > RNA modification > tRNA methylation > TRM9-TRM112 tRNA uridine-methyltransferase complex
